L-lysine degradation via saccharopine pathway in Muntiacus reevesi

Class: Amino-acid degradation. Proteins placed by automatic annotation (unreviewed entries).

Sub-pathway: glutaryl-CoA from L-lysine
Step 1 of 6: saccharopine dehydrogenase (NAD(+), L-glutamate-forming) (EC 1.5.1.9); saccharopine dehydrogenase (NADP(+), L-lysine-forming) (EC 1.5.1.8). Genes: FD755_012914 (A0A5N3XUS1)
  L-saccharopine + NAD(+) + H2O = (S)-2-amino-6-oxohexanoate + L-glutamate + NADH + H(+) [RHEA:24520]
  L-saccharopine + NADP(+) + H2O = L-lysine + 2-oxoglutarate + NADPH + H(+) [RHEA:19373]
Step 6 of 6: dihydrolipoyllysine-residue succinyltransferase (EC 2.3.1.61). Genes: FD755_013758 (A0A5N3XMX5)
  N(6)-[(R)-dihydrolipoyl]-L-lysyl-[protein] + succinyl-CoA = N(6)-[(R)-S(8)-succinyldihydrolipoyl]-L-lysyl-[protein] + CoA [RHEA:15213]
